Organism: Sphingomonas edaphi. Proteins placed by automatic annotation (unreviewed entries).

Sub-pathway: protein N(6)-(lipoyl)lysine from octanoyl-[acyl-carrier-protein]
Step 1 of 2: lipoyl(octanoyl) transferase (EC 2.3.1.181). Genes: lipB (D3M59_09585, A0A418PYE8)
  octanoyl-[ACP] + L-lysyl-[protein] = N(6)-octanoyl-L-lysyl-[protein] + holo-[ACP] + H(+) [RHEA:17665]
Step 2 of 2: lipoyl synthase (EC 2.8.1.8). Genes: lipA (D3M59_00920, A0A418Q0M2)
  [[Fe-S] cluster scaffold protein carrying a second [4Fe-4S](2+) cluster] + N(6)-octanoyl-L-lysyl-[protein] + 2 oxidized [2Fe-2S]-[ferredoxin] + 2 S-adenosyl-L-methionine + 4 H(+) = [[Fe-S] cluster scaffold protein] + N(6)-[(R)-dihydrolipoyl]-L-lysyl-[protein] + 4 Fe(3+) + 2 hydrogen sulfide + 2 5'-deoxyadenosine + 2 L-methionine + 2 reduced [2Fe-2S]-[ferredoxin] [RHEA:16585]

Pathway: protein lipoylation via endogenous pathway (protein modification) in Sphingomonas edaphi.
